nitric oxide biosynthesis II (mammals)

Organism: Miscanthus sinensis
Source: MsinensisCyc enzyme list, placed on PMN pathways by enzyme name (computationally predicted pathway/genome database)

Identifier: PWY-4983
Synonyms: L-citrulline-NO cycle; L-citrulline-nitric oxide cycle
Pathway class: L-arginine Degradation; Nitric Oxide Biosynthesis; L-arginine Biosynthesis
Evidence in the reference record: computational

Summary (from the reference record of this pathway):
General background: The metabolism of L-arginine comprises various pathways that overlap and interconnect with each other such as the arginine biosynthesis II (acetyl cycle), urea cycle and the citrulline-nitric oxide cycle (this pathway). Nitric oxide (NO), the main product of this cycle, has been established for some time as a unique type of biological messenger in animal cells [PMID 17513437]. Moreover, also plants have been shown to produce NO in a variety of biochemical and chemical processes. NO has been reported to play an important role in signal transduction pathways and is included in such vital physiological responses as modulation of hormonal, wounding and defense responses, and regulation of cell death [PMID 11286923] [PMID 15231269]. About the pathway: The biosynthesis of NO in both plants and animals is primarily catalyzed by nitric oxide synthase (NOS). The debate whether or not NOS exists and operates in plants is ongoing. However, a nitric oxide synthase (AtNOS1) producing NO while converting L-arginine to citrulline has been identified and partially characterized in Arabidopsis thaliana [PMID 14526079]. Nevertheless, the controversies about the enzyme [PMID 17030145] demands further investigation to shed light on biosynthesis and regulation of NO production in plants. Argininosuccinate synthetase (ASS, EC 6.3.4.5) catalyses the condensation of citrulline and aspartate to form argininosuccinate, the immediate precursor of arginine. This enzyme has not yet been identified in Arabidopsis thaliana but the presence of argininosuccinate in Arabidopsis substantiates the existence of the reaction. The final step, the reversible conversion of argininosuccinate to arginate and fumarate catalyzed by the argininosuccinate lyase has been demonstrated in Arabidopsis; the enzyme was partially purified and characterized from Arabidopsis leaves [PMID 17651442]. This enzyme, together with argininosuccinate synthetase is also constituent of the arginine biosynthesis and the urea cycle indicating the complex regulation of these pathways in plants.

Steps:
1. 2 L-arginine + 3 NADPH + H+ + 4 dioxygen => 2 L-citrulline + 2 nitric oxide + 3 NADP+ + 4 H2O (EC 1.14.13.39; NITRIC-OXIDE-SYNTHASE-RXN)
   enzyme: nitric oxide synthase, encoded by Misin08G001700, Misin04G170000, Misin10G004600, Misin07G005200
   follows step 3
2. L-aspartate + L-citrulline + ATP => H+ + L-arginino-succinate + diphosphate + AMP (EC 6.3.4.5; ARGSUCCINSYN-RXN)
   enzyme: argininosuccinate synthase, encoded by MisinT473800, Misin14G070100, MisinT429800, Misin16G154100
3. L-arginino-succinate => L-arginine + fumarate (EC 4.3.2.1; ARGSUCCINLYA-RXN)
   enzyme: argininosuccinate lyase, encoded by Misin02G369900, Misin01G378500

Genes (10): Misin08G001700, Misin04G170000, Misin10G004600, Misin07G005200, MisinT473800, Misin14G070100, MisinT429800, Misin16G154100, Misin02G369900, Misin01G378500
